Response to heavy metals

Organism: Chara braunii
Source: Plant Reactome R-CBA-9618278; GO: response to abiotic stimulus (GO:0009628)

Inferred computationally, by protein orthology, from the curated rice pathway; names of forms and residue numbers follow that pathway's proteins.

Part of: Responses to stimuli: abiotic stimuli and stresses
Contains the pathways:
- Arsenic uptake and detoxification
- Response to Aluminum stress

Participating genes (sub-pathways included) (3): CBR_g23255, CBR_g3061, CBR_g74693